AGORA2 Fructobacillus pseudoficulneus DSM 15468: Cell wall biosynthesis
Organism: Fructobacillus pseudoficulneus DSM 15468
56 reactions and 18 genes.

- N-Acetyl-beta-D-mannosaminyl-1,4-N-acetyl-D- glucosaminyldiphosphoundecaprenol + 45 CDPglycerol <-> 45 CMP + 45 H+ + Prenol-45n teichoic acid in the cytosol. CDP-glycerol polyglycerophosphate glycerophosphotransferase, no gene assigned.
- 45 D-alanine + 45 ATP + Prenol-45n teichoic acid -> 45 AMP + 45 H2O + 45 Diphosphate + Prenol-45n teichoic acid-alanine substituted in the cytosol. D-alanine-polyphosphoribitol ligase, encoded by BLW39_RS03820 and BLW39_RS03810 and BLW39_RS03805 and BLW39_RS03815.
- Peptidoglycan polymer (n-1 subunits) + Prenol-45n teichoic acid-alanine substituted <-> glycerol teichoic acid (n=45), linked, D-ala substituted + Undecaprenyl phosphate in the cytosol. Teichoic acid D-alanine substituted export, no gene assigned.
- UDP-N-acetyl-alpha-D-glucosamine(2-) + Undecaprenyl phosphate -> UMP + Undecaprenyl diphospho N-acetyl-glucosamine in the cytosol. UDP-N-acetylglucosamine:undecaprenylphosphate N-acetylglucosamine -1-phosphate transferase (EC 2.7.8.33), no gene assigned.
- H2O + 30 UDP-N-acetyl-D-galactosamine(2-) + 30 UDPglucose <-> minor teichoic acid (acetylgalactosamine glucose phosphate, n=30) + 30 UDP + 30 UMP in the cytosol. Minor teichoic acid synthesis (n=30), no gene assigned.
- UDP-N-acetylmuramoyl-L-alanyl-gamma-D-glutamyl-L-lysyl-D-alanyl-D-alanine + Undecaprenyl phosphate -> Undecaprenyl-diphospho-N-acetylmuramoyl-L-alanyl-gamma-D-glutamyl-L-lysyl-D-alanyl-D-alanine + UMP in the cytosol. phospho-N-acetylmuramoyl-pentapeptide-transferase (gamma-glutamate) (EC 2.7.8.13), encoded by BLW39_RS03020.
- Undecaprenyl-diphospho-N-acetylmuramoyl-L-alanyl-gamma-D-glutamyl-L-lysyl-D-alanyl-D-alanine + UDP-N-acetyl-alpha-D-glucosamine(2-) -> H+ + Undecaprenyl-diphospho-N-acetylmuramoyl-(N-acetylglucosamine)-L-alanyl-gamma-D-glutamyl-L-lysyl-D-alanyl-D-alanine + UDP in the cytosol. UDP-N-acetylglucosamine-N-acetylmuramyl-(pentapeptide)pyrophosphoryl-undecaprenol N-acetylglucosamine transferase (EC 2.4.1.227), encoded by BLW39_RS03010.
- ATP + Ammonium + Undecaprenyl-diphospho-N-acetylmuramoyl-(N-acetylglucosamine)-L-alanyl-gamma-D-glutamyl-L-lysyl-D-alanyl-D-alanine -> ADP + H+ + phosphate + Undecaprenyl-diphospho-N-acetylmuramoyl-(N-acetylglucosamine)-L-alanyl-D-isoglutaminyl-L-lysyl-D-alanyl-D-alanine in the cytosol. glutamine synthetase (uaaGgla) (EC 6.3.1.2), encoded by BLW39_RS00630.
- Undecaprenyl phosphate + UDP-N-acetylmuramoyl-L-alanyl-D-glutamyl-meso-2,6-diaminopimeloyl-D-alanyl-D-alanine -> Undecaprenyl-diphospho-N-acetylmuramoyl-L-alanyl-D-glutamyl-meso-2,6-diaminopimeloyl-D-alanyl-D-alanine + UMP in the cytosol. phospho-N-acetylmuramoyl-pentapeptide-transferase (meso-2,6-diaminopimelate) (EC 2.7.8.13), encoded by BLW39_RS03020.
- UDP-N-acetyl-alpha-D-glucosamine(2-) + Undecaprenyl-diphospho-N-acetylmuramoyl-L-alanyl-D-glutamyl-meso-2,6-diaminopimeloyl-D-alanyl-D-alanine -> H+ + Undecaprenyl-diphospho-N-acetylmuramoyl-(N-acetylglucosamine)-L-ala-D-glu-meso-2,6-diaminopimeloyl-D-ala-D-ala + UDP in the cytosol. UDP-N-acetylglucosamine-N-acetylmuramyl-(pentapeptide)pyrophosphoryl-undecaprenol N-acetylglucosamine transferase (EC 2.4.1.227), encoded by BLW39_RS03010.
- ATP + Ammonium + Undecaprenyl-diphospho-N-acetylmuramoyl-(N-acetylglucosamine)-L-ala-D-glu-meso-2,6-diaminopimeloyl-D-ala-D-ala -> ADP + H+ + phosphate + Undecaprenyl-diphospho-N-acetylmuramoyl-(N-acetylglucosamine)-L-alanyl-D-glutaminyl-meso-2,6-diaminopimeloyl-D-alanyl-D-alanine in the cytosol. glutamine synthetase (uaagmda) (EC 6.3.1.2), encoded by BLW39_RS00630.
- Peptidoglycan polymer (n-1 subunits) + H+ + Undecaprenyl-diphospho-N-acetylmuramoyl-(N-acetylglucosamine)-L-ala-D-glu-meso-2,6-diaminopimeloyl-D-ala-D-ala -> Peptidoglycan polymer (n subunits) + CO2 + Undecaprenyl diphosphate in the cytosol. Peptidoglycan subunit synthesis, encoded by BLW39_RS00480.
- H2O + Undecaprenyl diphosphate -> H+ + phosphate + Undecaprenyl phosphate in the cytosol. undecaprenyl-diphosphatase (EC 3.6.1.27), encoded by BLW39_RS05910.
- Peptidoglycan polymer (n-1 subunits) + Prenol-45n teichoic acid-glucose substituted <-> glycerol teichoic acid (n=45), linked, glucose substituted + Undecaprenyl phosphate in the cytosol. Teichoic acid glucose substituted export, no gene assigned.
- Peptidoglycan polymer (n-1 subunits) + Prenol-45n teichoic acid <-> glycerol teichoic acid (n=45), linked, unsubstituted + Undecaprenyl phosphate in the cytosol. Teichoic acid unsubstituted export, no gene assigned.
- Prenol-45n teichoic acid + 45 UDPglucose <-> 45 H+ + Prenol-45n teichoic acid-glucose substituted + 45 UDP in the cytosol. Polyglycerol-phosphate alpha-glucosyltransferase, encoded by BLW39_RS02915.
- Acetyl-CoA + D-Glucosamine 1-phosphate -> N-Acetyl-D-glucosamine 1-phosphate + CoA + H+ in the cytosol. glucosamine-1-phosphate N-acetyltransferase (EC 2.3.1.157), encoded by BLW39_RS01305 and BLW39_RS01305.
- ATP + Ammonium + Undecaprenyl-diphospho-N-acetylmuramoyl-(N-acetylglucosamine)-L-alanyl-D-glutamyl-L-lysyl-D-alanyl-D-alanine -> ADP + H+ + phosphate + Undecaprenyl-diphospho-N-acetylmuramoyl-(N-acetylglucosamine)-L-alanyl-D-glutaminyl-L-lysyl-D-alanyl-D-alanine in the cytosol. glutamine synthetase (uaaAgld) (EC 6.3.1.2), encoded by BLW39_RS00630.
- Glycerol 3-phosphate + fa6coa,Iso-C16:0 CoA Isohexadecanoyl-CoA <-> 1-hexadecanoyl-sn-glycerol 3-phosphate + CoA in the cytosol. Hexadecanoyl(palmitoyl)-glycerol-3-phosphate O-acyltransferase, encoded by BLW39_RS02475 and BLW39_RS01535.
- 1,2-Diisoheptadecanoyl-sn-glycerol + UDPglucose <-> H+ + Monoglucosyl-1,2 diisoheptadecanoylglycerol + UDP in the cytosol. isoheptadecanoyl-UDP-glucosyltransferase (monoglucosyl), no gene assigned.
- Monoglucosyl-1,2 diisoheptadecanoylglycerol + UDPglucose <-> Diglucosyl-1,2 diisoheptadecanoylglycerol + H+ + UDP in the cytosol. isoheptadecanoyl-UDP-glucosyltransferase (diglucosyl), no gene assigned.
- 24 CDPglycerol + Diglucosyl-1,2 diisoheptadecanoylglycerol <-> 24 CMP + 24 H+ + Isoheptadecanoyllipoteichoic acid (n=24), linked, unsubstituted in the cytosol. isoheptadecanoyl-lipoteichoic acid synthesis (n=24), linked, unsubstituted (EC 2.7.8.12), no gene assigned.
- Isoheptadecanoyllipoteichoic acid (n=24), linked, unsubstituted + 24 UDPglucose <-> 24 H+ + Isoheptadecanoyllipoteichoic acid (n=24), linked, glucose substituted + 24 UDP in the cytosol. Isoheptadecanoyl-lipoteichoic acid synthesis n=24 linked glucose substituted, encoded by BLW39_RS02915.
- 24 D-alanine + 24 ATP + Isoheptadecanoyllipoteichoic acid (n=24), linked, unsubstituted -> 24 AMP + 24 H2O + Isoheptadecanoyllipoteichoic acid (n=24), linked, D-alanine substituted + 24 Diphosphate in the cytosol. Isoheptadecanoyl-lipoteichoic acid synthesis n=24 unlinked D-alanine substituted, encoded by BLW39_RS03805.
- Isoheptadecanoyllipoteichoic acid (n=24), linked, unsubstituted + 24 UDP-N-acetyl-alpha-D-glucosamine(2-) <-> 24 H+ + Isoheptadecanoyllipoteichoic acid (n=24), linked, N-acetyl-D-glucosamine + 24 UDP in the cytosol. isoheptadecanoyl-lipoteichoic acid synthesis (n=24), linked, N-acetylglucosamine substituted (EC 2.7.8.-), no gene assigned.
- D-Glucosamine 1-phosphate <-> D-Glucosamine 6-phosphate in the cytosol. phosphoglucosamine mutase (EC 5.4.2.10), encoded by BLW39_RS00940.
- Glycerol 3-phosphate + Stearoyl-CoA (n-C18:0CoA) -> 1-octadecanoyl-sn-glycerol 3-phosphate + CoA in the cytosol. Stearoyl-glycerol-3-phosphate O-acyltransferase, encoded by BLW39_RS01535 and BLW39_RS02475.
- 1,2-Diacyl-sn-glycerol (dioctadecanoyl, n-C18:0) + UDPglucose -> H+ + Monoglucosyl-1,2 distearoylglycerol + UDP in the cytosol. Stearoyl-UDP-glucosyltransferase monoglucosyl, no gene assigned.
- Monoglucosyl-1,2 distearoylglycerol + UDPglucose -> Diglucosyl-1,2 distearoylglycerol + H+ + UDP in the cytosol. Stearoyl-UDP-glucosyltransferase diglucosyl, no gene assigned.
- 24 CDPglycerol + Diglucosyl-1,2 distearoylglycerol <-> 24 CMP + 24 H+ + Stearoyllipoteichoic acid (n=24), linked, unsubstituted in the cytosol. stearoyl-lipoteichoic acid synthesis (n=24), linked, unsubstituted (EC 2.7.8.12), no gene assigned.
- Stearoyllipoteichoic acid (n=24), linked, unsubstituted + 24 UDPglucose <-> 24 H+ + Stearoyllipoteichoic acid (n=24), linked, glucose substituted + 24 UDP in the cytosol. Stearoyl-lipoteichoic acsd synthesis n=24 linked glucose substituted, encoded by BLW39_RS02915.
- 24 D-alanine + 24 ATP + Stearoyllipoteichoic acid (n=24), linked, unsubstituted -> 24 AMP + 24 H2O + 24 Diphosphate + Stearoyllipoteichoic acid (n=24), linked, D-alanine substituted in the cytosol. Stearoyl-lipoteichoic acid synthesis n=24 unlinked D-alanine substituted, encoded by BLW39_RS03805.
- Stearoyllipoteichoic acid (n=24), linked, unsubstituted + 24 UDP-N-acetyl-alpha-D-glucosamine(2-) <-> 24 H+ + Stearoyllipoteichoic acid (n=24), linked, N-acetyl-D-glucosamine + 24 UDP in the cytosol. stearoyl-lipoteichoic acid synthesis (n=24), linked, N-acetylglucosamine substituted (EC 2.7.8.-), no gene assigned.
- Glycerol 3-phosphate + Tetradecanoyl-CoA (n-C14:0CoA) <-> 1-tetradecanoyl-sn-glycerol 3-phosphate + CoA in the cytosol. Tetradecanoyl-CoA(myristoyl)-glycerol-3-phosphate O-acyltransferase, encoded by BLW39_RS01535 and BLW39_RS02475.
- 24 CDPglycerol + Diglucosyl-1,2 dianteisoheptadecanoylglycerol <-> Anteisoheptadecanoyllipoteichoic acid (n=24), linked, unsubstituted + 24 CMP + 24 H+ in the cytosol. anteisoheptadecanoyl-lipoteichoic acid synthesis (n=24), linked, unsubstituted (EC 2.7.8.12), no gene assigned.
- Anteisoheptadecanoyllipoteichoic acid (n=24), linked, unsubstituted + 24 UDPglucose <-> Anteisoheptadecanoyllipoteichoic acid (n=24), linked, glucose substituted + 24 H+ + 24 UDP in the cytosol. Anteisoheptadecanoyl-lipoteichoic acid synthesis n=24 linked glucose substituted, encoded by BLW39_RS02915.
- Anteisoheptadecanoyllipoteichoic acid (n=24), linked, unsubstituted + 24 D-alanine + 24 ATP -> Anteisoheptadecanoyllipoteichoic acid (n=24), linked, D-alanine substituted + 24 AMP + 24 H2O + 24 Diphosphate in the cytosol. Anteisoheptadecanoyl-lipoteichoic acid synthesis n=24 unlinked D-alanine substituted, encoded by BLW39_RS03805.
- Anteisoheptadecanoyllipoteichoic acid (n=24), linked, unsubstituted + 24 UDP-N-acetyl-alpha-D-glucosamine(2-) <-> Anteisoheptadecanoyllipoteichoic acid (n=24), linked, N-acetyl-D-glucosamine + 24 H+ + 24 UDP in the cytosol. anteisoheptadecanoyl-lipoteichoic acid synthesis (n=24), linked, N-acetylglucosamine substituted (EC 2.7.8.-), no gene assigned.
- Myristoyllipoteichoic acid (n=24), linked, unsubstituted + 24 UDPglucose <-> 24 H+ + Myristoyllipoteichoic acid (n=24), linked, glucose substituted + 24 UDP in the cytosol. Myristoyl-lipoteichoic acid synthesis n=24 linked glucose substituted, encoded by BLW39_RS02915.
- Palmitoyllipoteichoic acid (n=24), linked, unsubstituted + 24 UDPglucose <-> 24 H+ + Palmitoyllipoteichoic acid (n=24), linked, glucose substituted + 24 UDP in the cytosol. Palmitoyl-lipoteichoic acid synthesis n=24 linked glucose substituted, encoded by BLW39_RS02915.
- Anteisopentadecanoyllipoteichoic acid (n=24), linked, unsubstituted + 24 UDPglucose <-> Anteisopentadecanoyllipoteichoic acid (n=24), linked, glucose substituted + 24 H+ + 24 UDP in the cytosol. Anteisopentadecanoyl-lipoteichoic acid synthesis n=24 linked glucose substituted, encoded by BLW39_RS02915.
- Isotetradecanoyllipoteichoic acid (n=24), linked, unsubstituted + 24 UDPglucose <-> 24 H+ + Isotetradecanoyllipoteichoic acid (n=24), linked, glucose substituted + 24 UDP in the cytosol. Isotetradecanoyl-lipoteichoic acid synthesis n=24 linked glucose substituted, encoded by BLW39_RS02915.
- Isopentadecanoyllipoteichoic acid (n=24), linked, unsubstituted + 24 UDPglucose <-> 24 H+ + Isopentadecanoyllipoteichoic acid (n=24), linked, glucose substituted + 24 UDP in the cytosol. Isopentadecanoyl-lipoteichoic acid synthesis n=24 linked glucose substituted, encoded by BLW39_RS02915.
- Isohexadecanoyllipoteichoic acid (n=24), linked, unsubstituted + 24 UDPglucose <-> 24 H+ + Isohexadecanoyllipoteichoic acid (n=24), linked, glucose substituted + 24 UDP in the cytosol. Isohexadecanoyl-lipoteichoic acid synthesis n=24 linked glucose substituted, encoded by BLW39_RS02915.
- 24 D-alanine + 24 ATP + Myristoyllipoteichoic acid (n=24), linked, unsubstituted -> 24 AMP + 24 H2O + Myristoyllipoteichoic acid (n=24), linked, D-alanine substituted + 24 Diphosphate in the cytosol. Myristoyl-lipoteichoic acid synthesis n=24 unlinked D-alanine substituted, encoded by BLW39_RS03805.
- 24 D-alanine + 24 ATP + Palmitoyllipoteichoic acid (n=24), linked, unsubstituted -> 24 AMP + 24 H2O + Palmitoyllipoteichoic acid (n=24), linked, D-alanine substituted + 24 Diphosphate in the cytosol. Palmitoyl-lipoteichoic acid synthesis n=24 unlinked D-alanine substituted, encoded by BLW39_RS03805.
- Anteisopentadecanoyllipoteichoic acid (n=24), linked, unsubstituted + 24 D-alanine + 24 ATP -> Anteisopentadecanoyllipoteichoic acid (n=24), linked, D-alanine substituted + 24 AMP + 24 H2O + 24 Diphosphate in the cytosol. Anteisopentadecanoyl-lipoteichoic acid synthesis n=24 unlinked D-alanine substituted, encoded by BLW39_RS03805.
- 24 D-alanine + 24 ATP + Isotetradecanoyllipoteichoic acid (n=24), linked, unsubstituted -> 24 AMP + 24 H2O + Isotetradecanoyllipoteichoic acid (n=24), linked, D-alanine substituted + 24 Diphosphate in the cytosol. Isotetradecanoyl-lipoteichoic acid synthesis n=24 unlinked D-alanine substituted, encoded by BLW39_RS03805.
- 24 D-alanine + 24 ATP + Isopentadecanoyllipoteichoic acid (n=24), linked, unsubstituted -> 24 AMP + 24 H2O + Isopentadecanoyllipoteichoic acid (n=24), linked, D-alanine substituted + 24 Diphosphate in the cytosol. Isopentadecanoyl-lipoteichoic acid synthesis n=24 unlinked D-alanine substituted, encoded by BLW39_RS03805.
- 24 D-alanine + 24 ATP + Isohexadecanoyllipoteichoic acid (n=24), linked, unsubstituted -> 24 AMP + 24 H2O + Isohexadecanoyllipoteichoic acid (n=24), linked, D-alanine substituted + 24 Diphosphate in the cytosol. Isohexadecanoyl-lipoteichoic acid synthesis n=24 unlinked D-alanine substituted, encoded by BLW39_RS03805.
- H+ + NADPH + UDP-N-acetyl-3-O-(1-carboxyvinyl)-D-glucosamine -> NADP+ + UDP-N-acetylmuramate in the cytosol. UDP-N-acetylenolpyruvoylglucosamine reductase (EC 1.1.1.158), encoded by BLW39_RS00960.
- L-alanine + ATP + UDP-N-acetylmuramate -> ADP + H+ + phosphate + UDP-N-acetylmuramoyl-L-alanine in the cytosol. UDP-N-acetylmuramoyl-L-alanine synthetase (EC 6.3.2.8), encoded by BLW39_RS00650.
- ATP + D-Glutamate + UDP-N-acetylmuramoyl-L-alanine -> ADP + H+ + phosphate + UDP-N-acetylmuramoyl-L-alanyl-D-glutamate in the cytosol. UDP-N-acetylmuramoyl-L-alanyl-D-glutamate synthetase (EC 6.3.2.9), encoded by BLW39_RS03015.
- meso-2,6-Diaminoheptanedioate + ATP + UDP-N-acetylmuramoyl-L-alanyl-D-glutamate -> ADP + H+ + phosphate + UDP-N-acetylmuramoyl-L-alanyl-D-gamma-glutamyl-meso-2,6-diaminopimelate in the cytosol. UDP-N-acetylmuramoyl-L-alanyl-D-glutamyl-meso-2,6-diaminopimelate synthetase (EC 6.3.2.13), no gene assigned.
- D-Alanyl-D-alanine + ATP + UDP-N-acetylmuramoyl-L-alanyl-D-gamma-glutamyl-meso-2,6-diaminopimelate -> ADP + H+ + phosphate + UDP-N-acetylmuramoyl-L-alanyl-D-glutamyl-meso-2,6-diaminopimeloyl-D-alanyl-D-alanine in the cytosol. UDP-N-acetylmuramoyl-L-alanyl-D-glutamyl-meso-2,6-diaminopimeloyl-D-alanyl-D-alanine synthetase (EC 6.3.2.15), no gene assigned.
- Farnesyl diphosphate + 8 Isopentenyl diphosphate -> 8 Diphosphate + Undecaprenyl diphosphate in the cytosol. Undecaprenyl diphosphate synthase (EC 2.5.1.31), encoded by BLW39_RS00705.